Siroheme biosynthesis in Fusarium oxysporum f. sp. raphani 54005

Class: Porphyrin-containing compound metabolism. Proteins placed by automatic annotation (unreviewed entries).

Sub-pathway: sirohydrochlorin from precorrin-2
Step 1 of 1: precorrin-2 dehydrogenase (EC 1.3.1.76). Genes: FOQG_07194 (X0C7J6)
  precorrin-2 + NAD(+) = sirohydrochlorin + NADH + 2 H(+) [RHEA:15613]
